Pathway: Glyoxylate and dicarboxylate metabolism - Fundicoccus culcitae
KEGG pathway fct00630
Organism: Fundicoccus culcitae (Prokaryotes > Bacteria > Bacilli > Fundicoccus)
Projected from a reference pathway through KEGG orthologs, so not all of it need apply to this organism.
Class: Metabolism > Carbohydrate metabolism

[Reactions]
- Acetyl-CoA => Acetoacetyl-CoA. 2 Acetyl-CoA <=> CoA + Acetoacetyl-CoA (R00238, EC 2.3.1.9). Catalysed by acetyl-CoA C-acetyltransferase: NRE15_03395, NRE15_04830, NRE15_05430, NRE15_05445, NRE15_10990, NRE15_12110.
- 2-Phosphoglycolate => Glycolate. 2-Phosphoglycolate + H2O <=> Glycolate + Orthophosphate (R01334, EC 3.1.3.18). Catalysed by phosphoglycolate phosphatase: NRE15_08630, NRE15_10850.
- Hydrogen peroxide => Oxygen. 2 Hydrogen peroxide <=> Oxygen + 2 H2O (R00009, EC 1.11.1.6). Catalysed by catalase: NRE15_03580.
- Glycine => L-Serine. 5,10-Methylenetetrahydrofolate + Glycine + H2O <=> Tetrahydrofolate + L-Serine (R00945, EC 2.1.2.1). Catalysed by glycine hydroxymethyltransferase: NRE15_11790, NRE15_14025.
- Glycine => Ammonia. Glycine + Tetrahydrofolate + NAD+ <=> 5,10-Methylenetetrahydrofolate + Ammonia + CO2 + NADH + H+ (R01221, EC 1.4.1.27). Catalysed by glycine cleavage system P protein (glycine dehydrogenase) subunit 1: gcvPA (NRE15_01475); glycine cleavage system P protein (glycine dehydrogenase) subunit 2: gcvPB (NRE15_01470); dihydrolipoyl dehydrogenase: lpdA (NRE15_01010); glycine cleavage system T protein (aminomethyltransferase): gcvT (NRE15_01485), NRE15_11830; glycine cleavage system H protein: gcvH (NRE15_01480).
- L-Glutamate => L-Glutamine. ATP + L-Glutamate + Ammonia <=> ADP + Orthophosphate + L-Glutamine (R00253, EC 6.3.1.2). Catalysed by glutamine synthetase: glnA (NRE15_09020).
- D-Glycerate <=> 2-Hydroxy-3-oxopropanoate. D-Glycerate + NAD+ <=> 2-Hydroxy-3-oxopropanoate + NADH + H+ (R01745, EC 1.1.1.60). Catalysed by 2-hydroxy-3-oxopropionate reductase: garR (NRE15_03720), NRE15_11605.
- D-Glycerate <=> 2-Hydroxy-3-oxopropanoate. D-Glycerate + NADP+ <=> 2-Hydroxy-3-oxopropanoate + NADPH + H+ (R01747, EC 1.1.1.60). Catalysed by 2-hydroxy-3-oxopropionate reductase: garR, NRE15_11605.
- D-Glycerate => 2-Phospho-D-glycerate. D-Glycerate + ATP <=> 2-Phospho-D-glycerate + ADP (R08572, EC 2.7.1.165). Catalysed by glycerate 2-kinase: NRE15_03725.
- 4-Hydroxy-2-oxoglutarate <=> Pyruvate + Glyoxylate (R00470, EC 4.1.3.42). Catalysed by 2-dehydro-3-deoxyphosphogluconate aldolase / (4S)-4-hydroxy-2-oxoglutarate aldolase: eda (NRE15_13090).

[Modules complete in this genome]
- Glycine cleavage system (M00621)
